# Riboflavin metabolism - Tsuneonella flava
KEGG pathway tfv00740
Organism: Tsuneonella flava (Prokaryotes > Bacteria > Alphaproteobacteria > Tsuneonella)
Derived from the reference map by orthology, which does not show that the pathway is active here.
Class: Metabolism > Metabolism of cofactors and vitamins

Riboflavin biosynthesis, plants and bacteria, GTP => riboflavin/FMN/FAD (module M00125, partly present)
1) GTP => 2,5-Diamino-6-(5-phospho-D-ribosylamino)pyrimidin-4(3H)-one. GTP + 4 H2O <=> Formate + 2,5-Diamino-6-(5-phospho-D-ribosylamino)pyrimidin-4(3H)-one + 2 Orthophosphate (R00425, EC 3.5.4.25). Catalysed by GTP cyclohydrolase II: ribA (IDJ81_01890); 3,4-dihydroxy 2-butanone 4-phosphate synthase / GTP cyclohydrolase II: IDJ81_06925, ribB (IDJ81_09365).
2) 2,5-Diamino-6-(5-phospho-D-ribosylamino)pyrimidin-4(3H)-one => 5-Amino-6-(5'-phosphoribosylamino)uracil. 2,5-Diamino-6-(5-phospho-D-ribosylamino)pyrimidin-4(3H)-one + H2O <=> 5-Amino-6-(5'-phosphoribosylamino)uracil + Ammonia (R03459, EC 3.5.4.26). Catalysed by diaminohydroxyphosphoribosylaminopyrimidine deaminase / 5-amino-6-(5-phosphoribosylamino)uracil reductase: ribD (IDJ81_00860).
3) 5-Amino-6-(5'-phosphoribosylamino)uracil => 5-Amino-6-(5'-phospho-D-ribitylamino)uracil. 5-Amino-6-(5'-phospho-D-ribitylamino)uracil + NADP+ <=> 5-Amino-6-(5'-phosphoribosylamino)uracil + NADPH + H+ (R03458, EC 1.1.1.193). Catalysed by diaminohydroxyphosphoribosylaminopyrimidine deaminase / 5-amino-6-(5-phosphoribosylamino)uracil reductase: ribD.
4) 5-Amino-6-(5'-phospho-D-ribitylamino)uracil => 5-Amino-6-(1-D-ribitylamino)uracil. Reaction R07280. No gene is listed for this step.
5) New starting compound: D-Ribulose 5-phosphate => L-3,4-Dihydroxybutan-2-one 4-phosphate. D-Ribulose 5-phosphate <=> L-3,4-Dihydroxybutan-2-one 4-phosphate + Formate (R07281, EC 4.1.99.12). Catalysed by 3,4-dihydroxy 2-butanone 4-phosphate synthase / GTP cyclohydrolase II: IDJ81_06925, ribB.
6) 5-Amino-6-(1-D-ribitylamino)uracil + L-3,4-Dihydroxybutan-2-one 4-phosphate => 6,7-Dimethyl-8-(D-ribityl)lumazine. 5-Amino-6-(1-D-ribitylamino)uracil + L-3,4-Dihydroxybutan-2-one 4-phosphate <=> 6,7-Dimethyl-8-(D-ribityl)lumazine + 2 H2O + Orthophosphate (R04457, EC 2.5.1.78). Catalysed by 6,7-dimethyl-8-ribityllumazine synthase: IDJ81_10785.
7) 6,7-Dimethyl-8-(D-ribityl)lumazine => Riboflavin. 2 6,7-Dimethyl-8-(D-ribityl)lumazine <=> Riboflavin + 5-Amino-6-(1-D-ribitylamino)uracil (R00066, EC 2.5.1.9). Catalysed by riboflavin synthase: IDJ81_00865.
8) Riboflavin => FMN. ATP + Riboflavin <=> ADP + FMN (R00549, EC 2.7.1.26). Catalysed by riboflavin kinase / FMN adenylyltransferase: IDJ81_03800.
9) FMN => FAD. ATP + FMN <=> Diphosphate + FAD (R00161, EC 2.7.7.2). Catalysed by riboflavin kinase / FMN adenylyltransferase: IDJ81_03800.

Further reactions
* Dimethylallyl diphosphate => Dimethylallyl phosphate. Dimethylallyl diphosphate + H2O <=> Dimethylallyl phosphate + Orthophosphate (R12896, EC 3.6.1.-). Catalysed by ADP-ribose diphosphatase: IDJ81_09175.
